Pathway: Glycerolipid metabolism - Geobacillus lituanicus
KEGG pathway gli00561
Organism: Geobacillus lituanicus (Prokaryotes > Bacteria > Bacilli > Geobacillus)
Projected from a reference pathway through KEGG orthologs, so not all of it need apply to this organism.
Class: Metabolism > Lipid metabolism

Acylglycerol degradation (module M00098, partly present):
(1) Triacylglycerol => 1,2-Diacyl-sn-glycerol. Triacylglycerol + H2O <=> 1,2-Diacyl-sn-glycerol + Fatty acid (R02250, EC 3.1.1.3). Catalysed by triacylglycerol lipase: GLN3_02965.
(2) 1,2-Diacyl-sn-glycerol => 1-Acylglycerol. 1,2-Diacyl-sn-glycerol + H2O <=> 1-Acylglycerol + Fatty acid (R02687, EC 3.1.1.3). Catalysed by triacylglycerol lipase: GLN3_02965.
(3) 1-Acylglycerol => Glycerol. Reaction R01351. No gene is listed for this step.

Further reactions:
1-Acyl-sn-glycerol 3-phosphate => Phosphatidate. Phosphatidate + CoA <=> 1-Acyl-sn-glycerol 3-phosphate + Acyl-CoA (R02241, EC 2.3.1.51). Catalysed by 1-acyl-sn-glycerol-3-phosphate acyltransferase: GLN3_04055.
Glycerol => sn-Glycerol 3-phosphate. ATP + Glycerol <=> ADP + sn-Glycerol 3-phosphate (R00847, EC 2.7.1.30). Catalysed by glycerol kinase: GLN3_00055, GLN3_17070.
Acyl phosphate + sn-Glycerol 3-phosphate => 1-Acyl-sn-glycerol 3-phosphate. Acyl phosphate + sn-Glycerol 3-phosphate <=> 1-Acyl-sn-glycerol 3-phosphate + Orthophosphate (R12241, EC 2.3.1.275). Catalysed by acyl phosphate:glycerol-3-phosphate acyltransferase: GLN3_02130.
1,2-Diacyl-sn-glycerol => Phosphatidate. ATP + 1,2-Diacyl-sn-glycerol <=> ADP + Phosphatidate (R02240, EC 2.7.1.107). Catalysed by diacylglycerol kinase (ATP): GLN3_12225.
1,2-Diacyl-sn-glycerol => 3-D-Glucosyl-1,2-diacylglycerol. UDP-glucose + 1,2-Diacyl-sn-glycerol <=> UDP + 3-D-Glucosyl-1,2-diacylglycerol (R02689, EC 2.4.1.315). Catalysed by processive 1,2-diacylglycerol beta-glucosyltransferase: GLN3_11480.
3-D-Glucosyl-1,2-diacylglycerol => Diglucosyldiacylglycerol. 3-D-Glucosyl-1,2-diacylglycerol + UDP-glucose <=> Diglucosyldiacylglycerol + UDP (R04377, EC 2.4.1.315). Catalysed by processive 1,2-diacylglycerol beta-glucosyltransferase: GLN3_11480.
Diglucosyldiacylglycerol => Glycerophosphoglycoglycerolipid. Phosphatidylglycerol + Diglucosyldiacylglycerol <=> 1,2-Diacyl-sn-glycerol + Glycerophosphoglycoglycerolipid (R05081, EC 2.7.8.20). Catalysed by lipoteichoic acid synthase: GLN3_11425.
alpha-Kojibiosyldiacylglycerol => Glycerophosphoglycoglycerolipid. Phosphatidylglycerol + alpha-Kojibiosyldiacylglycerol <=> 1,2-Diacyl-sn-glycerol + Glycerophosphoglycoglycerolipid (R10849, EC 2.7.8.20). Catalysed by lipoteichoic acid synthase: GLN3_11425.
D-Glyceraldehyde <=> D-Glycerate. D-Glyceraldehyde + NAD+ + H2O <=> D-Glycerate + NADH + H+ (R01752, EC 1.2.1.3). Catalysed by aldehyde dehydrogenase (NAD+): GLN3_03115.
Acyl-[acyl-carrier protein] => Acyl phosphate. Acyl-[acyl-carrier protein] + Orthophosphate <=> Acyl phosphate + Acyl-carrier protein (R12240, EC 2.3.1.274). Catalysed by phosphate acyltransferase: GLN3_16215.
